Tetrahydrofolate biosynthesis in Nocardioides albus

Class: Cofactor biosynthesis. Proteins placed by automatic annotation (unreviewed entries).

Sub-pathway: 2-amino-4-hydroxy-6-hydroxymethyl-7,8-dihydropteridine diphosphate from 7,8-dihydroneopterin triphosphate
Step 3 of 4: dihydroneopterin aldolase (EC 4.1.2.25). Genes: FHS12_003389 (A0A7W5F9U7)
  7,8-dihydroneopterin = 6-hydroxymethyl-7,8-dihydropterin + glycolaldehyde [RHEA:10540]
Step 4 of 4: 2-amino-4-hydroxy-6-hydroxymethyldihydropteridine diphosphokinase (EC 2.7.6.3). Genes: FHS12_003390 (A0A7W5F9V0)
  6-hydroxymethyl-7,8-dihydropterin + ATP = (7,8-dihydropterin-6-yl)methyl diphosphate + AMP + H(+) [RHEA:11412]

Sub-pathway: 7,8-dihydrofolate from 2-amino-4-hydroxy-6-hydroxymethyl-7,8-dihydropteridine diphosphate and 4-aminobenzoate
Step 1 of 2: dihydropteroate synthase (EC 2.5.1.15). Genes: FHS12_001352 (A0A7W5A2E1), FHS12_003388 (A0A7W5F9P1)
  (7,8-dihydropterin-6-yl)methyl diphosphate + 4-aminobenzoate = 7,8-dihydropteroate + diphosphate [RHEA:19949]

Sub-pathway: 5,6,7,8-tetrahydrofolate from 7,8-dihydrofolate
Step 1 of 1: dihydrofolate reductase (EC 1.5.1.3). Genes: FHS12_002634 (A0A7W5A563)
  (6S)-5,6,7,8-tetrahydrofolate + NADP(+) = 7,8-dihydrofolate + NADPH + H(+) [RHEA:15009]

Not placed at a step:
Other members. Genes: FHS12_002078 (A0A7W5A3T3)
